One subsystem of AGORA2 Curvibacter gracilis ATCC BAA 807, a genome-scale metabolic model of Curvibacter gracilis ATCC BAA 807, version 2.01: 9 reactions and 19 genes.

reaction | equation | compartment | EC | gene rule | PMID
Carbamoyl-Phosphate Synthase (Glutamine-Hydrolysing) | 2 ATP + L-glutamine + Water + Bicarbonate => 2 ADP + Carbamoyl phosphate + L-glutamate + 2 proton + hydrogenphosphate | cytosol | 6.3.5.5 | L880_RS0129790 and L880_RS0129785 | -
aspartate carbamoyltransferase | L-aspartate + Carbamoyl phosphate => N-Carbamoyl-L-aspartate + proton + hydrogenphosphate | cytosol | 2.1.3.2 | L880_RS0127115 | -
Dihydroorotase | (S)-dihydroorotate + Water <=> N-Carbamoyl-L-aspartate + proton | cytosol | 3.5.2.3 | L880_RS0114330 or L880_RS0127110 | -
CTP Synthase (Glutamine) | ATP + L-glutamine + Water + UTP => ADP + CTP + L-glutamate + 2 proton + hydrogenphosphate | cytosol | 6.3.4.2 | L880_RS0119795 | -
dihydoorotic acid dehydrogenase (quinone8) | (S)-dihydroorotate + Ubiquinone-8 => Orotate + Ubiquinol-8 | cytosol | 1.3.5.2 | L880_RS0119525 | -
Orotidine-5-phosphate pyrophosphate phosphoribosyltransferase | Orotate + 5-Phospho-alpha-D-ribose 1-diphosphate => Orotidine 5-phosphate + Diphosphate | cytosol | 2.4.2.10 | L880_RS0121120 | -
Orotidine-5-Phosphate Decarboxylase | proton + Orotidine 5-phosphate => Carbon dioxide + UMP | cytosol | 4.1.1.23 | L880_RS0120540 | -
dihydroorotic acid (menaquinone-8) | (S)-dihydroorotate + Menaquinone 8 => Menaquinol 8 + Orotate | cytosol | 1.3.5.2 | L880_RS0119525 | -
yUMP synthetase | alpha-D-Ribose 5-phosphate + uracil <=> Water + Pseudouridine 5-phosphate | cytosol | 4.2.1.70 | ((L880_RS0130910 or L880_RS0114285 or L880_RS0111205) and (L880_RS0112690 or L880_RS31475)) or (L880_RS0111025 and L880_RS0109520 and L880_RS0109530 and L880_RS0108700 and unknown gene and L880_RS0118290) | -

Genes: L880_RS0127115, L880_RS0129790, L880_RS0129785, L880_RS0119795, L880_RS0119525, L880_RS0114330, L880_RS0127110, L880_RS0120540, L880_RS0121120, L880_RS0130910, L880_RS0114285, L880_RS0111205, L880_RS0112690, L880_RS31475, L880_RS0111025, L880_RS0109520, L880_RS0109530, L880_RS0108700, L880_RS0118290

Subsystem: Pyrimidine synthesis